Glycogen biosynthesis in Alca torda

Class: Glycan biosynthesis. Proteins placed by automatic annotation (unreviewed entries).

Member: glycogen(starch) synthase (EC 2.4.1.11). Genes: Gys2 (ALCTOR_R05820, A0A7K6YD87)
  [(1->4)-alpha-D-glucosyl](n) + UDP-alpha-D-glucose = [(1->4)-alpha-D-glucosyl](n+1) + UDP + H(+) [RHEA:18549]
Member: UTP--glucose-1-phosphate uridylyltransferase (EC 2.7.7.9). Genes: Ugp2 (ALCTOR_R14177, A0A7K6YGN6)
  alpha-D-glucose 1-phosphate + UTP + H(+) = UDP-alpha-D-glucose + diphosphate [RHEA:19889]
